Target: Kdf1
Organism: Mus musculus (translated from human by orthology)
Identifier: A2A9F4
Protein name: Keratinocyte differentiation factor 1

Regulation collected from pathway and interaction resources:
- Ar (Androgen receptor) regulates transcription of Kdf1 [HTRIdb; PMID 20610535]
- Esr2 (Estrogen receptor beta) regulates transcription of Kdf1 [PAZAR; PMID 21235772]